Organism: Triticum aestivum
Source: MapMan bin assignment (PLAZA 5.0)

Genes assigned to this bin (12):
- LOC123113237 (protein NETWORKED 1B)
- LOC123098494 (protein NETWORKED 1D)
- LOC123104936 (protein NETWORKED 1B)
- LOC123110462 (protein NETWORKED 1D)
- LOC123093232 (protein NETWORKED 1D)
- LOC123043954 (protein NETWORKED 1D)
- LOC123122745 (protein NETWORKED 1B)
- LOC123084862 (protein NETWORKED 1D)
- LOC123180877 (protein NETWORKED 1D)
- LOC123117876 (protein NETWORKED 1D)
- LOC123102278 (protein NETWORKED 1D)
- LOC123119460 (protein NETWORKED 1D)

MapMan bin: Cytoskeleton organisation > microfilament network > actin-membrane compartment interaction > NET-type actin-membrane nexus protein families > actin-binding protein (NET1)
Identifier: 20.2.5.1.1
Parent bin: Cytoskeleton organisation > microfilament network > actin-membrane compartment interaction > NET-type actin-membrane nexus protein families
